Pentose phosphate pathway in Veillonella montpellierensis DNF00314
Subsystem of AGORA2 Veillonella montpellierensis DNF00314, a genome-scale metabolic model of Veillonella montpellierensis DNF00314, version 2.01. It holds 13 reactions and 11 genes.

reaction | equation | compartment | EC | gene rule | PMID
DRBK: Deoxyribokinase | ATP + 2-deoxy-D-ribose => 2-deoxy-D-ribose 5-phosphate(2-) + ADP + H+ | cytosol | 2.7.1.15 | HMPREF0872_RS08445 | -
DRPAr: 2-Deoxy-D-ribose-5-phosphate acetaldehyde-lyase | 2-deoxy-D-ribose 5-phosphate(2-) <=> Acetaldehyde + Glyceraldehyde 3-phosphate | cytosol | 4.1.2.4 | HMPREF0872_RS01890 | -
TALA: Transaldolase | Glyceraldehyde 3-phosphate + Sedoheptulose 7-phosphate <=> D-Erythrose 4-phosphate + D-Fructose 6-phosphate | cytosol | 2.2.1.2 | HMPREF0872_RS05545 | -
FBA3: Sedoheptulose 1,7-bisphosphate D-glyceraldehyde-3-phosphate-lyase | Sedoheptulose 1,7-bisphosphate <=> Dihydroxyacetone phosphate + D-Erythrose 4-phosphate | cytosol | 4.1.2.13 | HMPREF0872_RS00840 | -
TKT2: Transketolase | D-Erythrose 4-phosphate + D-xylulose 5-phosphate(2-) <=> D-Fructose 6-phosphate + Glyceraldehyde 3-phosphate | cytosol | 2.2.1.1 | HMPREF0872_RS04735 or HMPREF0872_RS04740 | -
TKT1: Transketolase | alpha-D-Ribose 5-phosphate + D-xylulose 5-phosphate(2-) <=> Glyceraldehyde 3-phosphate + Sedoheptulose 7-phosphate | cytosol | 2.2.1.1 | HMPREF0872_RS04735 or HMPREF0872_RS04740 | -
r0570: 2-Deoxy-D-Ribose 1-Phosphate 1, 5-Phosphomutase Ec:5.4.2.7 | 2-Deoxy-D-ribose 1-phosphate <=> 2-deoxy-D-ribose 5-phosphate(2-) | cytosol | 5.4.2.7 | HMPREF0872_RS01260 | -
PGL: 6-Phosphogluconolactonase | 6-phospho-D-glucono-1,5-lactone + H2O => 6-Phospho-D-gluconate + H+ | cytosol | 3.1.1.31 | HMPREF0872_RS05055 | -
PPM: Phosphopentomutase | alpha-D-Ribose 1-phosphate <=> alpha-D-Ribose 5-phosphate | cytosol | 5.4.2.-, 5.4.2.2, 5.4.2.7 | HMPREF0872_RS01260 | -
PRPPS: Phosphoribosylpyrophosphate Synthetase | ATP + alpha-D-Ribose 5-phosphate <=> AMP + H+ + 5-Phospho-alpha-D-ribose 1-diphosphate | cytosol | 2.7.6.1 | HMPREF0872_RS07220 | -
RPI: Ribose-5-Phosphate Isomerase | alpha-D-Ribose 5-phosphate <=> D-ribulose 5-phosphate(2-) | cytosol | 5.3.1.6 | HMPREF0872_RS00580 | -
RPE: Ribulose 5-Phosphate 3-Epimerase | D-ribulose 5-phosphate(2-) <=> D-xylulose 5-phosphate(2-) | cytosol | 5.1.3.1 | HMPREF0872_RS01060 | -
RBK: Ribokinase | ATP + D-ribose => ADP + H+ + alpha-D-Ribose 5-phosphate | cytosol | 2.7.1.15 | HMPREF0872_RS08445 | -

Genes: HMPREF0872_RS08445, HMPREF0872_RS01890, HMPREF0872_RS00840, HMPREF0872_RS05055, HMPREF0872_RS01260, HMPREF0872_RS07220, HMPREF0872_RS01060, HMPREF0872_RS00580, HMPREF0872_RS05545, HMPREF0872_RS04735, HMPREF0872_RS04740